Organism: Manacus vitellinus. Proteins placed by automatic annotation (unreviewed entries).

Sub-pathway: XMP from IMP
Step 1 of 1: IMP dehydrogenase (EC 1.1.1.205). Genes: N305_07024 (A0A093SXD2)
  IMP + NAD(+) + H2O = XMP + NADH + H(+) [RHEA:11708]

Pathway: XMP biosynthesis via de novo pathway (purine metabolism) in Manacus vitellinus.
